# Vesicle trafficking > post-Golgi trafficking > target membrane fusion > membrane fusion complexes > Qa-type SNARE components > SYP3-group component

Organism: Oryza sativa Kitaake
Source: MapMan bin assignment (PLAZA 5.0)

Genes assigned to this bin (1):
- OsKitaake01g056300

Identifier: 22.3.5.1.1.3
Parent bin: Vesicle trafficking > post-Golgi trafficking > target membrane fusion > membrane fusion complexes > Qa-type SNARE components
